Purine nucleoside salvage in Ignelater luminosus

Class: Purine metabolism. Proteins placed by automatic annotation (unreviewed entries).

Member: purine-nucleoside phosphorylase (EC 2.4.2.1). Genes: ILUMI_21364 (A0A8K0G3Y2)
  guanosine + phosphate = alpha-D-ribose 1-phosphate + guanine [RHEA:13233]
  inosine + phosphate = alpha-D-ribose 1-phosphate + hypoxanthine [RHEA:27646]
  2'-deoxyinosine + phosphate = 2-deoxy-alpha-D-ribose 1-phosphate + hypoxanthine [RHEA:27750]
  2'-deoxyguanosine + phosphate = 2-deoxy-alpha-D-ribose 1-phosphate + guanine [RHEA:27738]
Member: purine-nucleoside phosphorylase (EC 2.4.2.1). Genes: ILUMI_03278 (A0A8K0DGK6)
  inosine + phosphate = alpha-D-ribose 1-phosphate + hypoxanthine [RHEA:27646]
  guanosine + phosphate = alpha-D-ribose 1-phosphate + guanine [RHEA:13233]
  2'-deoxyinosine + phosphate = 2-deoxy-alpha-D-ribose 1-phosphate + hypoxanthine [RHEA:27750]
  2'-deoxyguanosine + phosphate = 2-deoxy-alpha-D-ribose 1-phosphate + guanine [RHEA:27738]
